Organism: Beta vulgaris
Source: MapMan bin assignment (PLAZA 5.0)

Genes assigned to this bin (1):
- EL10Ac1g00599

MapMan bin: DNA damage response > nucleotide excision repair (NER) > DNA repair endonuclease (XPG)
Identifier: 14.6.5
Parent bin: DNA damage response > nucleotide excision repair (NER)
